Sterol biosynthesis

Organism: Nelumbo nucifera
Source: Plant Reactome R-NNU-1119370; GO: sterol biosynthetic process (GO:0016126)

Inferred computationally, by protein orthology, from the curated rice pathway; names of forms and residue numbers follow that pathway's proteins.

Parent pathway: Secondary metabolism

Steps, following the curated links (steps without a link are placed after those that make their inputs):

Reaction 1: (4alpha)-methyl-(5alpha)-ergosta-8,14,24(28)-trien-3beta-ol+NADPH->4alpha-methylfecosterol+NADP+
(4alpha)-methyl-(5alpha)-ergosta-8,14,24(28)-trien-3beta-ol + NADPH → 4alpha-methylfecosterol + NADP+
Compartment: cytosol
Catalyst: NNU_01078-RA, Delta14-sterol reductase activity (EC 1.3.1.70)
Leads to: step 2

Reaction 2: 4alpha-methylfecosterol->24-methylenelophenol
4alpha-methylfecosterol → 24-methylenelophenol
Compartment: cytosol
Catalyst: Homologues of 3-beta-hydroxysteroid-Delta-isomerase (LOC_OS01G01369.1), cholestenol delta-isomerase activity (EC 5.3.3.5)
Where:
  24-methylenelophenol = 24-methylidenelophenol
  Homologues of 3-beta-hydroxysteroid-Delta-isomerase (LOC_OS01G01369.1) = any of NNU_22358-RA, NNU_01883-RA
Leads to: step 3

Reaction 3: 24-methylenesterol C-methyltransferase
24-methylenelophenol + AdoMet → 24-ethylidenelophenol + AdoHcy
Compartment: cytosol
Catalyst: NNU_23912-RA, 24-methylenesterol C-methyltransferase activity (EC 2.1.1.143)
Where:
  AdoMet = S-adenosyl-L-methionine zwitterion
  24-ethylidenelophenol = (Z)-24-ethylidenelophenol
  AdoHcy = S-adenosyl-L-homocysteine zwitterion

Reaction 4: Farnesyl-diphosphate farnesyltransferase
FAPP → PPi + PSQPP
Compartment: cytosol
Catalyst: NNU_23358-RA, obsolete farnesyl-diphosphate farnesyltransferase activity (EC 2.5.1.21)
Where:
  FAPP = 2-trans,6-trans-farnesyl diphosphate(3-)
  PSQPP = presqualene diphosphate
Leads to: step 5

Reaction 5: presqualene diphosphate+NAD(P)H->squalene+NAD(P)++diphosphate
PSQPP + NAD(P)H → SQNE + NAD(P)+ + PPi
Compartment: cytosol
Catalyst: NNU_23358-RA, obsolete farnesyl-diphosphate farnesyltransferase activity (EC 2.5.1.21)
Where:
  NAD(P)H = any of NADH, NADPH
  SQNE = squalene
  NAD(P)+ = any of NAD+, NADP+

Reaction 6: Cycloartenol synthase
SQOX → cycloartenol
Compartment: cytosol
Catalyst: Homologues of cycloartenol synthase (LOC_OS11G18340.1), cycloartenol synthase activity (EC 5.4.99.8)
Where:
  SQOX = (S)-2,3-epoxysqualene
  Homologues of cycloartenol synthase (LOC_OS11G18340.1) = any of NNU_19804-RA, NNU_19800-RA, NNU_20702-RA
Leads to: step 7

Reaction 7: S-adenosyl-L-methionine+cycloartenol->S-adenosyl-L-homocysteine+24-methylenecycloartenol
AdoMet + cycloartenol → AdoHcy + 24-methylenecycloartenol
Compartment: cytosol
Catalyst: Homologues of cycloartenol-C-24-methyltransferase 1 (LOC_OS07G10600.1), sterol 24-C-methyltransferase activity (EC 2.1.1.41)
Where:
  Homologues of cycloartenol-C-24-methyltransferase 1 (LOC_OS07G10600.1) = any of NNU_02744-RA, NNU_03130-RA

Reaction 8: Cycloeucalenol cycloisomerase
cycloeucalenol → obtusifoliol
Compartment: cytosol
Catalyst: NNU_22127-RA, cycloeucalenol cycloisomerase activity (EC 5.5.1.9)

Members (11): NNU_01078-RA, NNU_01883-RA, NNU_02744-RA, NNU_03130-RA, NNU_19800-RA, NNU_19804-RA, NNU_20702-RA, NNU_22127-RA, NNU_22358-RA, NNU_23358-RA, NNU_23912-RA